A KEGG organism pathway
Organism: Peromyscus maniculatus bairdii (prairie deer mouse) (Eukaryotes > Animals > Mammals > Rodents)
Genes are placed on KEGG's reference pathway by orthology. The organism may not use every step.
Only part of this genome's gene assignments is listed here.

Interactions and regulation (reference wiring, genes placed by orthology)
Key: -> activation, -| inhibition, => induced expression, =| repressed expression, --- binding, -+- dissociation, ..> indirect effect, -/- lost interaction, ... state change.
Ptpn1/Ptpn11/Ptprf -| Insr
Ptpn1/Ptpn11/Ptprf -| Irs1 (dephosphorylation)
Insr -> Irs1 (phosphorylation)
Irs1 -> Pik3cb group (Pik3cb, Pik3ca, Pik3cd, Pik3r1, Pik3r2, Pik3r3)
Pik3cb group -> Prkcz
Ins -> Rps6ka3 group (Rps6ka3, Rps6ka1, Rps6ka2, Rps6ka6) (indirect effect)
Ins -> Insr
Rps6ka3 group -> Ppp1ca group (Ppp1ca, Ppp1cc, Ppp1cb, Ppp1r3b, Ppp1r3d, Ppp1r3c, Ppp1r3e) (phosphorylation)
Ppp1ca group -> Gys2/Gys1 (dephosphorylation)
Gys2/Gys1 -> Starch
Prkcb -| Insr (phosphorylation)
Mtor -> Rps6kb2/Rps6kb1 (phosphorylation)
Rps6kb2/Rps6kb1 -| Irs1 (phosphorylation)
Gsk3b -| Gys2/Gys1 (phosphorylation)
Ikbkb phosphorylates Nfkbia
Ikbkb -| Irs1 (phosphorylation)
Nfkbia -+- Nfkb1/Rela
Nfkb1/Rela -> Nos3 (indirect effect)
Nfkb1/Rela => Il6; Tnf
Il6 -> Stat3 (indirect effect)
Stat3 => Socs3
Socs3 -| Irs1 (indirect effect)
Nos3 -> Nitric oxide (indirect effect)
Nitric oxide -| Irs1
Mapk8/Mapk9/Mapk10 -| Irs1 (phosphorylation)
Trib3 -| Akt1/Akt2/Akt3
Prkaa1 group (Prkaa1, Prkaa2, Prkab1, Prkab2, Prkag3, Prkag1, Prkag2) -| Acacb (phosphorylation)
Malonyl-CoA -| Cpt1b
N-Acylsphingosine -> Prkcq/Prkcb/Prkcd; Ptpa
Prkcq/Prkcb/Prkcd -| Irs1 (phosphorylation)
Ptpa -| Akt1/Akt2/Akt3 (dephosphorylation)
Ins -> Nr1h3/Nr1h2; Srebf1 (indirect effect)
Insr -> Irs2 (phosphorylation)
Irs1 -> Pik3cb group
Irs2 -> Pik3cb group
Nr1h3/Nr1h2 -> Srebf1 (indirect effect)
Srebf1 => Acacb
Mapk8/Mapk9/Mapk10 -| Irs2 (phosphorylation)
Ikbkb -| Irs2 (phosphorylation)
Socs3 ..> Srebf1
Socs3 -| Irs1; Irs2
Srebf1 -| Irs2 (indirect effect)
Ppp1ca group -| Pygm/Pygb/Pygl (dephosphorylation, indirect effect)
Pygm/Pygb/Pygl -> D-Glucose (indirect effect)
D-Fructose -> Mlx/Mlxip/Mlxipl (indirect effect)
Mlx/Mlxip/Mlxipl => Acacb
D-Glucose ..> Ptpa
Ptpa -> Mlx/Mlxip/Mlxipl (dephosphorylation)
Ppargc1a -> Ppara
Ppara -> Trib3
Foxo1 => Pck1; G6pc1/G6pc2/G6pc3
G6pc1/G6pc2/G6pc3 -> D-Glucose (indirect effect)
Pck1 -> D-Glucose (indirect effect)
Malonyl-CoA -| Cpt1a
Diacylglycerol -> Prkce; Ikbkb
Prkce -> Mapk8/Mapk9/Mapk10
Prkce -| Insr (phosphorylation)
Insr -> Ogt (phosphorylation)
Irs1 -> Pik3cb group (phosphorylation)
Pik3cb group -> Phosphatidylinositol-3,4,5-trisphosphate
Phosphatidylinositol-3,4,5-trisphosphate -> Pdpk1
Pdpk1 -> Akt1/Akt2/Akt3 (phosphorylation)
Akt1/Akt2/Akt3 -> Nos3 (phosphorylation)
Akt1/Akt2/Akt3 -| Gsk3b; Foxo1 (phosphorylation)
Nos3 -> Nitric oxide
Gys2/Gys1 glycosylates Ogt
Gys2/Gys1 -> (Gal)3 (GlcNAc)4 (Man)3
Ogt -| Irs1; Pik3cb group; Pdpk1; Akt1/Akt2/Akt3 (glycosylation)
Ogt glycosylates Nos3, Gsk3b, Nr1h3/Nr1h2 and Mlx/Mlxip/Mlxipl
Pten -| Phosphatidylinositol-3,4,5-trisphosphate (dephosphorylation)
Ogt glycosylates Crtc2 and Foxo1
Crtc2 -> Creb1 group (Creb1, Creb3l2, Creb3l1, Creb3, Creb3l3, Creb3l4, Creb5)
Creb1 group -> Ppargc1a (indirect effect)
Ppargc1a -> Ogt

Genes
Pygm (102903110): glycogen phosphorylase [K00688; EC 2.4.1.1]
Pygb (102907245): glycogen phosphorylase [K00688; EC 2.4.1.1]
Pygl (102908891): glycogen phosphorylase [K00688; EC 2.4.1.1]
Gys2 (102907523): glycogen synthase [K00693; EC 2.4.1.11]
Gys1 (102924877): glycogen synthase [K00693; EC 2.4.1.11]
Gfpt2 (102910271): glutamine---fructose-6-phosphate transaminase (isomerizing) [K00820; EC 2.6.1.16]
Gfpt1 (102924029): glutamine---fructose-6-phosphate transaminase (isomerizing) [K00820; EC 2.6.1.16]
Pik3cb (102906892): phosphatidylinositol-4,5-bisphosphate 3-kinase catalytic subunit alpha/beta/delta [K00922; EC 2.7.1.153]
Pik3ca (102918619): phosphatidylinositol-4,5-bisphosphate 3-kinase catalytic subunit alpha/beta/delta [K00922; EC 2.7.1.153]
Pik3cd (102928290): phosphatidylinositol-4,5-bisphosphate 3-kinase catalytic subunit alpha/beta/delta [K00922; EC 2.7.1.153]
G6pc1 (102911647): glucose-6-phosphatase [K01084; EC 3.1.3.9]
G6pc2 (102920278): glucose-6-phosphatase [K01084; EC 3.1.3.9]
G6pc3 (102928061): glucose-6-phosphatase [K01084; EC 3.1.3.9]
Pten (102922854): phosphatidylinositol-3,4,5-trisphosphate 3-phosphatase and dual-specificity protein phosphatase PTEN [K01110; EC 3.1.3.16, 3.1.3.48, 3.1.3.67]
Pck1 (102928530): phosphoenolpyruvate carboxykinase (GTP) [K01596; EC 4.1.1.32]
Acacb (102908300): acetyl-CoA carboxylase / biotin carboxylase 2 [K01946; EC 6.4.1.2, 6.3.4.14, 2.1.3.15]
Nfkb1 (102922508): nuclear factor NF-kappa-B p105 subunit [K02580]
Pik3r1 (102905601): phosphoinositide-3-kinase regulatory subunit alpha/beta/delta [K02649]
Pik3r2 (102908587): phosphoinositide-3-kinase regulatory subunit alpha/beta/delta [K02649]
Pik3r3 (102926430): phosphoinositide-3-kinase regulatory subunit alpha/beta/delta [K02649]
Gsk3b (102913056): (RefSeq) glycogen synthase kinase-3 beta isoform X5 [K03083; EC 2.7.11.26]
Tnf (102917922): tumor necrosis factor superfamily, member 2 [K03156]
Rps6ka3 (102904189): (RefSeq) ribosomal protein S6 kinase alpha-3 isoform X2 [K04373; EC 2.7.11.1]
Rps6ka1 (102909259): (RefSeq) ribosomal protein S6 kinase alpha-1 isoform X2 [K04373; EC 2.7.11.1]
Rps6ka2 (102918449): (RefSeq) ribosomal protein S6 kinase alpha-2 isoform X1 [K04373; EC 2.7.11.1]
Rps6ka6 (102918458): (RefSeq) ribosomal protein S6 kinase alpha-6 isoform X1 [K04373; EC 2.7.11.1]
Mapk8 (102908318): (RefSeq) mitogen-activated protein kinase 8 isoform X1 [K04440; EC 2.7.11.24]
Mapk9 (102909110): (RefSeq) mitogen-activated protein kinase 9 isoform X1 [K04440; EC 2.7.11.24]
Mapk10 (102917009): (RefSeq) mitogen-activated protein kinase 10 isoform X2 [K04440; EC 2.7.11.24]
Akt1 (102913956): (RefSeq) RAC-alpha serine\/threonine-protein kinase [K04456; EC 2.7.11.1]
Akt2 (102916483): (RefSeq) RAC-beta serine\/threonine-protein kinase isoform X1 [K04456; EC 2.7.11.1]
Akt3 (102925608): (RefSeq) RAC-gamma serine\/threonine-protein kinase isoform X1 [K04456; EC 2.7.11.1]
Ins (102928305): insulin [K04526]
Insr (102928259): (RefSeq) insulin receptor isoform X1 [K04527; EC 2.7.10.1]
Rps6kb2 (102910356): (RefSeq) ribosomal protein S6 kinase beta-2 [K04688; EC 2.7.11.1]
Rps6kb1 (102921049): (RefSeq) ribosomal protein S6 kinase beta-1 isoform X2 [K04688; EC 2.7.11.1]
Stat3 (102928075): signal transducer and activator of transcription 3 [K04692]
Socs3 (102906550): suppressor of cytokine signaling 3 [K04696]
Nfkbia (102928042): NF-kappa-B inhibitor alpha [K04734]
Rela (102921752): transcription factor p65 [K04735]
Il6 (102913228): interleukin 6 [K05405]
Ptprf (102921597): receptor-type tyrosine-protein phosphatase F [K05695; EC 3.1.3.48]
Ptpn1 (102911447): tyrosine-protein phosphatase non-receptor type 1 [K05696; EC 3.1.3.48]
Creb1 (102909153): cyclic AMP-responsive element-binding protein 1 [K05870]
Prkcd (102928428): (RefSeq) protein kinase C delta type isoform X2 [K06068; EC 2.7.11.13]
Cd36 (102926957): (RefSeq) platelet glycoprotein 4 [K06259]
Ppp1ca (102911705): serine/threonine-protein phosphatase PP1 catalytic subunit [K06269; EC 3.1.3.16]
Ppp1cc (102920877): serine/threonine-protein phosphatase PP1 catalytic subunit [K06269; EC 3.1.3.16]
Ppp1cb (102922618): serine/threonine-protein phosphatase PP1 catalytic subunit [K06269; EC 3.1.3.16]
Pdpk1 (102908871): (RefSeq) 3-phosphoinositide-dependent protein kinase 1 isoform X1 [K06276; EC 2.7.11.1]
Irs2 (102925488): insulin receptor substrate 2 [K07187]
Ppp1r3b (102906166): protein phosphatase 1 regulatory subunit 3A/B/C/D/E [K07189]
Ppp1r3d (102908950): protein phosphatase 1 regulatory subunit 3A/B/C/D/E [K07189]
Ppp1r3c (102914312): protein phosphatase 1 regulatory subunit 3A/B/C/D/E [K07189]
Ppp1r3e (102925201): protein phosphatase 1 regulatory subunit 3A/B/C/D/E [K07189]
Slc2a4 (102910728): MFS transporter, SP family, solute carrier family 2 (facilitated glucose transporter), member 4 [K07191]
Srebf1 (102917823): sterol regulatory element-binding transcription factor 1 [K07197]
Prkaa1 (102912964): (RefSeq) 5'-AMP-activated protein kinase catalytic subunit alpha-1 isoform X1 [K07198; EC 2.7.11.31]
Prkaa2 (102917053): (RefSeq) 5'-AMP-activated protein kinase catalytic subunit alpha-2 isoform X1 [K07198; EC 2.7.11.31]
Prkab1 (102912712): 5'-AMP-activated protein kinase, regulatory beta subunit [K07199]
Prkab2 (102915066): 5'-AMP-activated protein kinase, regulatory beta subunit [K07199]
Prkag3 (102908929): 5'-AMP-activated protein kinase, regulatory gamma subunit [K07200]
Prkag1 (102914507): 5'-AMP-activated protein kinase, regulatory gamma subunit [K07200]
Prkag2 (102920786): 5'-AMP-activated protein kinase, regulatory gamma subunit [K07200]
Foxo1 (102923303): forkhead box protein O1 [K07201]
Ppargc1a (102927602): alpha peroxisome proliferator-activated receptor gamma coactivator 1-alpha [K07202]
Mtor (102909047): (RefSeq) serine\/threonine-protein kinase mTOR [K07203; EC 2.7.11.1]
Ikbkb (102911820): (RefSeq) inhibitor of nuclear factor kappa-B kinase subunit beta [K07209; EC 2.7.11.10]
Ptpn11 (102925316): tyrosine-protein phosphatase non-receptor type 11 [K07293; EC 3.1.3.48]
Ppara (102924114): peroxisome proliferator-activated receptor alpha [K07294]
Slc2a1 (102912839): MFS transporter, SP family, solute carrier family 2 (facilitated glucose transporter), member 1 [K07299]
Slc2a2 (102926564): MFS transporter, SP family, solute carrier family 2 (facilitated glucose transporter), member 2 [K07593]
Nr1h2 (102904471): liver X receptor beta [K08535]
Nr1h3 (102923943): liver X receptor alpha [K08536]
Slc27a1 (102904273): solute carrier family 27 (fatty acid transporter), member 1/4 [K08745; EC 6.2.1.-]
Slc27a4 (102905602): solute carrier family 27 (fatty acid transporter), member 1/4 [K08745; EC 6.2.1.-]
Slc27a2 (102917791): solute carrier family 27 (fatty acid transporter), member 2 [K08746; EC 6.2.1.-, 6.2.1.3]
Cpt1a (102923202): carnitine O-palmitoyltransferase 1, liver isoform [K08765; EC 2.3.1.21]
Slc27a3 (102923598): solute carrier family 27 (fatty acid transporter), member 3 [K08772; EC 6.2.1.-]
Creb5 (102923834): cyclic AMP-responsive element-binding protein 5 [K09047]
Creb3l2 (102916492): cyclic AMP-responsive element-binding protein 3 [K09048]
Creb3l1 (102917159): cyclic AMP-responsive element-binding protein 3 [K09048]
Creb3 (102918401): cyclic AMP-responsive element-binding protein 3 [K09048]
Creb3l3 (102919478): cyclic AMP-responsive element-binding protein 3 [K09048]
Creb3l4 (102925975): cyclic AMP-responsive element-binding protein 3 [K09048]
Mlx (102904077): MAX-like protein X [K09113]
Mlxip (102909329): MAX-like protein X [K09113]
Mlxipl (102920667): MAX-like protein X [K09113]
Ogt (102906414): (RefSeq) UDP-N-acetylglucosamine--peptide N-acetylglucosaminyltransferase 110 kDa subunit isoform X2 [K09667; EC 2.4.1.255]
Agt (102926969): angiotensinogen [K09821]
Nos3 (102924928): nitric-oxide synthase, endothelial [K13242; EC 1.14.13.39]
Irs1 (102910396): insulin receptor substrate 1 [K16172]
Crtc2 (102924927): CREB-regulated transcription coactivator 2 [K16333]
Ptpa (102917656): serine/threonine-protein phosphatase 2A activator [K17605]
Tbc1d4 (102924538): TBC1 domain family member 4 [K17902]
Prkce (102925292): (RefSeq) protein kinase C epsilon type isoform X1 [K18050; EC 2.7.11.13]
Prkcq (102906646): (RefSeq) protein kinase C theta type isoform X1 [K18052; EC 2.7.11.13]
Prkcz (102904904): (RefSeq) protein kinase C zeta type isoform X1 [K18952; EC 2.7.11.13]
Trib3 (102925810): (RefSeq) tribbles homolog 3 [K19518]
Cpt1b (102923480): carnitine O-palmitoyltransferase 1, muscle isoform [K19523; EC 2.3.1.21]
Prkcb (102903918): (RefSeq) protein kinase C beta type isoform X2 [K19662; EC 2.7.11.13]

The pathway described above: Insulin resistance - Peromyscus maniculatus bairdii (prairie deer mouse)
KEGG pathway pmav04931
Class: Human Diseases > Endocrine and metabolic disease

Insulin resistance is a condition where cells become resistant to the effects of insulin. It is often found in people with health disorders, including obesity, type 2 diabetes mellitus, non-alcoholic fatty liver disease, and cardiovascular diseases. In this diagram multiple mechanisms underlying insulin resistance are shown: (a) increased phosphorylation of IRS (insulin receptor substrate) protein through serine/threonine kinases, such as JNK1 and IKKB, and protein kinase C, (b) increased IRS-1 proteasome degradation via mTOR signaling pathway, (c) decreased activation of signaling molecules including PI3K and AKT, (d) increase in activity of phosphatases including PTPs, PTEN, and PP2A. Regulatory actions such as oxidative stress, mitochondrial dysfunction, accumulation of intracellular lipid derivatives (diacylglycrol and ceramides), and inflammation (via IL-6 and TNFA) contribute to these mechanisms. Consequently, insulin resistance causes reduced GLUT4 translocation, resulting in glucose takeup and glycogen synthesis in skeletal muscle as well as increased hepatic gluconeogenesis and decreased glycogen synthesis in liver. At the bottom of the diagram, interplay between O-GlcNAcylation and serine/threonine phosphorylation is shown. Studies suggested that elevated O-GlcNAc level was correlated to high glucose-induced insulin resistance. Donor UDP-GlcNAc is induced through hexosamine biosynthesis pathway and added to proteins by O-GlcNAc transferase. Elevation of O-GlcNAc modification alters phosphorylation and function of key insulin signaling proteins including IRS-1, PI3K, PDK1, Akt and other transcription factor and cofactors, resulting in the attenuation of insulin signaling cascade.
